NAD(+) biosynthesis in Xenorhabdus ishibashii

Class: Cofactor biosynthesis. Proteins placed by automatic annotation (unreviewed entries).

Sub-pathway: nicotinate D-ribonucleotide from nicotinate
Step 1 of 1: nicotinate phosphoribosyltransferase (EC 6.3.4.21). Genes: pncB (Xish_00412, A0A2D0KCX1)
  5-phospho-alpha-D-ribose 1-diphosphate + nicotinate + ATP + H2O = nicotinate beta-D-ribonucleotide + ADP + phosphate + diphosphate [RHEA:36163]

Sub-pathway: deamido-NAD(+) from nicotinate D-ribonucleotide
Step 1 of 1: nicotinate-nucleotide adenylyltransferase (EC 2.7.7.18). Genes: nadD (Xish_02726, A0A2D0KJ51)
  nicotinate beta-D-ribonucleotide + ATP + H(+) = deamido-NAD(+) + diphosphate [RHEA:22860]

Sub-pathway: NAD(+) from deamido-NAD(+) (L-Gln route)
Step 1 of 1: NAD(+) synthase (glutamine-hydrolyzing) (EC 6.3.5.1). Genes: nadE (Xish_02486, A0A2D0KIH6)
  deamido-NAD(+) + L-glutamine + ATP + H2O = L-glutamate + AMP + diphosphate + NAD(+) + H(+) [RHEA:24384]
